Ubiquitin mediated proteolysis - Sturnira hondurensis
KEGG pathway shon04120
Organism: Sturnira hondurensis (Eukaryotes > Animals > Mammals > Chiroptera)
Projected from a reference pathway through KEGG orthologs, so not all of it need apply to this organism.
Class: Genetic Information Processing > Folding, sorting and degradation

Protein ubiquitination plays an important role in eukaryotic cellular processes. It mainly functions as a signal for 26S proteasome dependent protein degradation. The addition of ubiquitin to proteins being degraded is performed by a reaction cascade consisting of three enzymes, named E1 (ubiquitin activating enzyme), E2 (ubiquitin conjugating enzyme), and E3 (ubiquitin ligase). Each E3 has specificity to its substrate, or proteins to be targeted by ubiquitination. Many E3s are discovered in eukaryotes and they are classified into four types: HECT type, U-box type, single RING-finger type, and multi-subunit RING-finger type. Multi-subunit RING-finger E3s are exemplified by cullin-Rbx E3s and APC/C. They consist of a RING-finger-containing subunit (RBX1 or RBX2) that functions to bind E2s, a scaffold-like cullin molecule, adaptor proteins, and a target recognizing subunit that binds substrates.

## Genes
  DDB2 (118974481): DNA damage-binding protein 2 isoform X1 [K10140]
  RHOBTB2 (118975007): rho-related BTB domain-containing protein 2 [K07868]
  UBA52 (118975064): ubiquitin-60S ribosomal protein L40 [K02927]
  TRIP12 (118975355): E3 ubiquitin-protein ligase TRIP12 isoform X1 [K10590; EC 2.3.2.26]
  CUL3 (118975435): cullin-3 isoform X1 [K03869]
  UBE2G1 (118975597): ubiquitin-conjugating enzyme E2 G1 [K10575; EC 2.3.2.23]
  BIRC2 (118975660): baculoviral IAP repeat-containing protein 2 [K16060]
  BIRC3 (118975664): baculoviral IAP repeat-containing protein 3 [K16060]
  MGRN1 (118975746): E3 ubiquitin-protein ligase MGRN1 isoform X1 [K10604; EC 2.3.2.27]
  UBA2 (118976304): SUMO-activating enzyme subunit 2 [K10685; EC 6.2.1.45]
  UBE2D3 (118977098): ubiquitin-conjugating enzyme E2 D3 isoform X1 [K06689; EC 2.3.2.23]
  BRCA1 (118978170): LOW QUALITY PROTEIN: breast cancer type 1 susceptibility protein [K10605; EC 2.3.2.27]
  UBE2Z (118978220): ubiquitin-conjugating enzyme E2 Z [K10585; EC 2.3.2.23]
  HUWE1 (118978333): E3 ubiquitin-protein ligase HUWE1 isoform X1 [K10592; EC 2.3.2.26]
  PIAS2 (118978370): E3 SUMO-protein ligase PIAS2 isoform X1 [K16063; EC 2.3.2.-]
  STUB1 (118978853): E3 ubiquitin-protein ligase CHIP [K09561; EC 2.3.2.27]
  UBE2I (118978904): SUMO-conjugating enzyme UBC9 [K10577]
  COP1 (118979021): E3 ubiquitin-protein ligase COP1 isoform X1 [K10143; EC 2.3.2.27]
  NEDD4L (118979056): E3 ubiquitin-protein ligase NEDD4-like isoform X1 [K13305; EC 2.3.2.26]
  CUL1 (118979473): cullin-1 [K03347]
  UBE2R2 (118979811): ubiquitin-conjugating enzyme E2 R2 isoform X1 [K02207; EC 2.3.2.23]
  ANAPC2 (118980129): anaphase-promoting complex subunit 2 [K03349]
  NHLRC1 (118981268): E3 ubiquitin-protein ligase NHLRC1 [K10602; EC 2.3.2.27]
  UBE2S (118981368): ubiquitin-conjugating enzyme E2 S [K10583; EC 2.3.2.23]
  MAP3K1 (118981725): mitogen-activated protein kinase kinase kinase 1 [K04416; EC 2.7.11.25]
  PIAS3 (118982133): E3 SUMO-protein ligase PIAS3 isoform X1 [K16064; EC 2.3.2.-]
  UBE2J1 (118982272): ubiquitin-conjugating enzyme E2 J1 isoform X1 [K10578; EC 2.3.2.23]
  118982345: ubiquitin-like [K02977]
  ELOC (118982580): elongin-C [K03872]
  UBE2W (118982591): ubiquitin-conjugating enzyme E2 W isoform X1 [K10688; EC 2.3.2.23, 2.3.2.25]
  CUL2 (118982722): cullin-2 [K03870]
  UBE2L6 (118982785): ubiquitin/ISG15-conjugating enzyme E2 L6 isoform X1 [K04553; EC 2.3.2.23]
  118983135: ubiquitin-conjugating enzyme E2 L3-like [K04552; EC 2.3.2.23]
  TRAF6 (118983180): TNF receptor-associated factor 6 [K03175; EC 2.3.2.27]
  UBA3 (118983430): NEDD8-activating enzyme E1 catalytic subunit isoform X1 [K10686; EC 6.2.1.64]
  UBE2D4 (118983452): ubiquitin-conjugating enzyme E2 D4 isoform X1 [K06689; EC 2.3.2.23]
  WWP2 (118983792): NEDD4-like E3 ubiquitin-protein ligase WWP2 isoform X1 [K05630; EC 2.3.2.26]
  CUL4A (118984244): cullin-4A isoform X1 [K10609]
  UBA6 (118984256): ubiquitin-like modifier-activating enzyme 6 [K10699; EC 6.2.1.45]
  CDC16 (118984272): cell division cycle protein 16 homolog isoform X1 [K03353]
  CDC34 (118984373): ubiquitin-conjugating enzyme E2 R1 isoform X1 [K02207; EC 2.3.2.23]
  FZR1 (118984480): fizzy-related protein homolog isoform X1 [K03364]
  PIAS4 (118984503): E3 SUMO-protein ligase PIAS4 isoform X1 [K16065; EC 2.3.2.27]
  ELOB (118985104): elongin-B [K03873]
  ITCH (118985391): E3 ubiquitin-protein ligase Itchy homolog isoform X1 [K05632; EC 2.3.2.26]
  UBE2U (118985455): LOW QUALITY PROTEIN: ubiquitin-conjugating enzyme E2 U [K10584; EC 2.3.2.23]
  UBE2C (118985538): ubiquitin-conjugating enzyme E2 C [K06688; EC 2.3.2.23]
  UBE2E3 (118985641): ubiquitin-conjugating enzyme E2 E3 isoform X1 [K20217; EC 2.3.2.23]
  118985734: elongin-C-like [K03872]
  ANAPC4 (118986097): anaphase-promoting complex subunit 4 [K03351]
  FBXO2 (118986348): F-box only protein 2 isoform X1 [K10099]
  UBE4B (118986368): ubiquitin conjugation factor E4 B isoform X1 [K10597; EC 2.3.2.27]
  HERC3 (118987052): probable E3 ubiquitin-protein ligase HERC3 isoform X1 [K10614; EC 2.3.2.26]
  PML (118987769): LOW QUALITY PROTEIN: protein PML [K10054; EC 2.3.2.-]
  UBE2M (118988194): NEDD8-conjugating enzyme Ubc12 [K10579; EC 2.3.2.34]
  CUL5 (118988245): cullin-5 [K10612]
  RPS27A (118988387): ubiquitin-40S ribosomal protein S27a [K02977]
  FANCL (118988398): E3 ubiquitin-protein ligase FANCL isoform X1 [K10606; EC 2.3.2.27]
  UBR5 (118988569): E3 ubiquitin-protein ligase UBR5 isoform X1 [K10593; EC 2.3.2.26]
  UBE2H (118989156): ubiquitin-conjugating enzyme E2 H isoform X1 [K10576; EC 2.3.2.23]
  118989274: ubiquitin-conjugating enzyme E2 D2-like [K06689; EC 2.3.2.23]
  MDM2 (118989366): E3 ubiquitin-protein ligase Mdm2 isoform X1 [K06643; EC 2.3.2.27]
  UBE3C (118989385): ubiquitin-protein ligase E3C isoform X1 [K10589; EC 2.3.2.26]
  UBA7 (118989465): ubiquitin-like modifier-activating enzyme 7 isoform X1 [K10698; EC 6.2.1.45]
  KLHL13 (118989849): kelch-like protein 13 isoform X1 [K10447]
  WWP1 (118989867): NEDD4-like E3 ubiquitin-protein ligase WWP1 isoform X1 [K05633; EC 2.3.2.26]
  UBE2B (118990079): ubiquitin-conjugating enzyme E2 B isoform X1 [K10574; EC 2.3.2.23]
  SKP1 (118990085): S-phase kinase-associated protein 1 [K03094]
  UBE2Q1 (118990187): ubiquitin-conjugating enzyme E2 Q1 isoform X1 [K10582; EC 2.3.2.23]
  RCHY1 (118990366): RING finger and CHY zinc finger domain-containing protein 1 isoform X1 [K10144; EC 2.3.2.27]
  118990459: ubiquitin-conjugating enzyme E2 C-like [K06688; EC 2.3.2.23]
  118990510: ubiquitin-conjugating enzyme E2 C-like [K06688; EC 2.3.2.23]
  RNF7 (118990752): RING-box protein 2 isoform X1 [K10611]
  UBOX5 (118990923): RING finger protein 37 [K10600; EC 2.3.2.27]
  118991007: polyubiquitin [K08770]
  ANAPC5 (118991076): anaphase-promoting complex subunit 5 isoform X1 [K03352]
  ANAPC7 (118991085): anaphase-promoting complex subunit 7 isoform X1 [K03354]
  118991116: ubiquitin-60S ribosomal protein L40-like [K02927]
  FBXW8 (118991143): F-box/WD repeat-containing protein 8 isoform X1 [K10264]
  UBE3B (118991205): ubiquitin-protein ligase E3B [K10588; EC 2.3.2.26]
  CUL7 (118991704): cullin-7 isoform X1 [K10613]
  SYVN1 (118991714): E3 ubiquitin-protein ligase synoviolin [K10601; EC 2.3.2.27]
  UBE2Q2 (118991875): ubiquitin-conjugating enzyme E2 Q2 isoform X1 [K10582; EC 2.3.2.23]
  DET1 (118991984): DET1 homolog isoform X1 [K10571]
  UBE3A (118992059): ubiquitin-protein ligase E3A [K10587; EC 2.3.2.26]
  HERC2 (118992066): E3 ubiquitin-protein ligase HERC2 [K10595; EC 2.3.2.26]
  NEDD4 (118992244): E3 ubiquitin-protein ligase NEDD4 isoform X1 [K10591; EC 2.3.2.26]
  HERC1 (118992291): probable E3 ubiquitin-protein ligase HERC1 isoform X1 [K10594; EC 2.3.2.26]
  PIAS1 (118992350): E3 SUMO-protein ligase PIAS1 isoform X1 [K04706; EC 2.3.2.-]
  CUL4B (118993281): cullin-4B isoform X1 [K10609]
  MID1 (118993307): E3 ubiquitin-protein ligase Midline-1 isoform X1 [K08285; EC 2.3.2.27]
  118993333: von Hippel-Lindau disease tumor suppressor-like [K03871]
  VHL (118993334): von Hippel-Lindau disease tumor suppressor [K03871]
  ANAPC16 (118993456): anaphase-promoting complex subunit 16 isoform X1 [K25229]
  118993715: ubiquitin-like [K02977]
  ANAPC1 (118994168): anaphase-promoting complex subunit 1 isoform X1 [K03348]
  UBE4A (118994759): ubiquitin conjugation factor E4 A isoform X1 [K10596; EC 2.3.2.27]
  FBXW11 (118994949): F-box/WD repeat-containing protein 11 isoform X1 [K03362]
  FBXW7 (118995396): F-box/WD repeat-containing protein 7 isoform X1 [K10260]
  ANAPC10 (118995428): anaphase-promoting complex subunit 10 [K03357]
  CDC26 (118995937): anaphase-promoting complex subunit CDC26 [K03359]
  TRIM32 (118995969): E3 ubiquitin-protein ligase TRIM32 [K10607; EC 2.3.2.27]
  SAE1 (118996115): SUMO-activating enzyme subunit 1 [K10684; EC 6.2.1.45]
  PRKN (118996188): E3 ubiquitin-protein ligase parkin [K04556; EC 2.3.2.31]
  CBLC (118996330): E3 ubiquitin-protein ligase CBL-C [K22518; EC 2.3.2.27]
  BIRC7 (118996583): baculoviral IAP repeat-containing protein 7 isoform X1 [K16061]
  PRPF19 (118996891): pre-mRNA-processing factor 19 [K10599; EC 2.3.2.27]
  DDB1 (118996903): DNA damage-binding protein 1 [K10610]
  CDC23 (118997510): cell division cycle protein 23 homolog isoform X1 [K03355]
  ANAPC13 (118997553): anaphase-promoting complex subunit 13 [K12456]
  UBE2D2 (118997804): ubiquitin-conjugating enzyme E2 D2 [K06689; EC 2.3.2.23]
  118997965: ubiquitin-conjugating enzyme E2-17 kDa-like [K06689; EC 2.3.2.23]
  118997966: ubiquitin-conjugating enzyme E2-17 kDa-like isoform X1 [K06689; EC 2.3.2.23]
  118997967: ubiquitin-conjugating enzyme E2 D3-like [K06689; EC 2.3.2.23]
  118997968: ubiquitin-conjugating enzyme E2-17 kDa-like [K06689; EC 2.3.2.23]
  118997969: ubiquitin-conjugating enzyme E2 D3-like [K06689; EC 2.3.2.23]
  KLHL9 (118997997): kelch-like protein 9 [K10447]
  UBE2J2 (118998218): ubiquitin-conjugating enzyme E2 J2 [K04554; EC 2.3.2.23]
  UBA1 (118998293): ubiquitin-like modifier-activating enzyme 1 [K03178; EC 6.2.1.45]
  HERC4 (118998481): probable E3 ubiquitin-protein ligase HERC4 isoform X1 [K10615; EC 2.3.2.26]
  RHOBTB1 (118998503): rho-related BTB domain-containing protein 1 [K07868]
  UBE2D1 (118998516): ubiquitin-conjugating enzyme E2 D1 isoform X1 [K06689; EC 2.3.2.23]
  ERCC8 (118998624): DNA excision repair protein ERCC-8 [K10570]
  UBE2QL1 (118998670): ubiquitin-conjugating enzyme E2Q-like protein 1 [K10582; EC 2.3.2.23]
  SKP2 (118998776): S-phase kinase-associated protein 2 isoform X1 [K03875]
  FBXO4 (118998814): F-box only protein 4 isoform X1 [K10291]
  CBLB (118999006): E3 ubiquitin-protein ligase CBL-B isoform X1 [K22517; EC 2.3.2.27]
  BTRC (118999496): F-box/WD repeat-containing protein 1A isoform X1 [K03362]
  UBE2K (118999630): ubiquitin-conjugating enzyme E2 K isoform X1 [K04649; EC 2.3.2.23]
  SOCS3 (118999677): suppressor of cytokine signaling 3 [K04696]
  SMURF1 (118999720): E3 ubiquitin-protein ligase SMURF1 isoform X1 [K04678; EC 2.3.2.26]
  UBE2N (118999935): ubiquitin-conjugating enzyme E2 N [K10580; EC 2.3.2.23]
  UBE2O (119000125): (E3-independent) E2 ubiquitin-conjugating enzyme [K10581; EC 2.3.2.24]
  UBE2G2 (119000256): ubiquitin-conjugating enzyme E2 G2 [K04555; EC 2.3.2.23]
  AIRE (119000319): autoimmune regulator [K10603]
  SIAH1 (119001147): E3 ubiquitin-protein ligase SIAH1 isoform X1 [K04506; EC 2.3.2.27]
  BIRC6 (119001285): baculoviral IAP repeat-containing protein 6 isoform X1 [K10586; EC 2.3.2.23]
  XIAP (119001606): E3 ubiquitin-protein ligase XIAP [K04725; EC 2.3.2.27]
  UBE2L3 (119001788): ubiquitin-conjugating enzyme E2 L3 isoform X1 [K04552; EC 2.3.2.23]
  PPIL2 (119001790): RING-type E3 ubiquitin-protein ligase PPIL2 [K10598; EC 5.2.1.8]
  CBL (119001927): E3 ubiquitin-protein ligase CBL isoform X1 [K04707; EC 2.3.2.27]
  RBX1 (119002280): E3 ubiquitin-protein ligase RBX1 [K03868; EC 2.3.2.32]
  ANAPC15 (119002616): anaphase-promoting complex subunit 15 isoform X1 [K25228]
  UBB (119002718): polyubiquitin-B isoform X1 [K08770]
  SOCS1 (119002932): suppressor of cytokine signaling 1 [K04694]
  119002971: ubiquitin-60S ribosomal protein L40-like [K02927]
  UBE2A (119003013): ubiquitin-conjugating enzyme E2 A [K10573; EC 2.3.2.23]
  UBE2F (119003060): NEDD8-conjugating enzyme UBE2F isoform X1 [K10687; EC 2.3.2.34]
  ANAPC11 (119003069): anaphase-promoting complex subunit 11 [K03358]
  SMURF2 (119003403): E3 ubiquitin-protein ligase SMURF2 isoform X1 [K04678; EC 2.3.2.26]
  CDC27 (119003439): cell division cycle protein 27 homolog isoform X1 [K03350]
  TRIM37 (119003579): E3 ubiquitin-protein ligase TRIM37 isoform X1 [K10608; EC 2.3.2.27]
  UBE2E1 (119004066): ubiquitin-conjugating enzyme E2 E1 [K20217; EC 2.3.2.23]
  UBE2E2 (119004069): ubiquitin-conjugating enzyme E2 E2 isoform X1 [K20217; EC 2.3.2.23]

## Related pathways
  Proteasome
